A KEGG organism pathway
Organism: Shewanella benthica (Prokaryotes > Bacteria > other Gammaproteobacteria > Shewanella)
Projected from a reference pathway through KEGG orthologs, so not all of it need apply to this organism.

Reaction sequence 1
1) Phosphatidate => CDP-diacylglycerol. CTP + Phosphatidate <=> Diphosphate + CDP-diacylglycerol (R01799, EC 2.7.7.41). Catalysed by phosphatidate cytidylyltransferase: cdsA (SHEWBE_1934).
2) CDP-diacylglycerol => Phosphatidylserine. CDP-diacylglycerol + L-Serine <=> CMP + Phosphatidylserine (R01800, EC 2.7.8.8). Catalysed by CDP-diacylglycerol---serine O-phosphatidyltransferase: pssA (SHEWBE_2774); CDP-diacylglycerol---serine O-phosphatidyltransferase: SHEWBE_2478, SHEWBE_4061.
3) Phosphatidylserine => Phosphatidylethanolamine. Phosphatidylserine <=> Phosphatidylethanolamine + CO2 (R02055, EC 4.1.1.65). Catalysed by phosphatidylserine decarboxylase: psd (SHEWBE_1142).

Further reactions
1,2-Diacyl-sn-glycerol => Phosphatidate. ATP + 1,2-Diacyl-sn-glycerol <=> ADP + Phosphatidate (R02240, EC 2.7.1.107). Catalysed by diacylglycerol kinase (ATP): dgkA (SHEWBE_3038).
Phosphatidylcholine => 1-Acyl-sn-glycero-3-phosphocholine. Phosphatidylcholine + H2O <=> 1-Acyl-sn-glycero-3-phosphocholine + Fatty acid (R01315, EC 3.1.1.4). Catalysed by phospholipase A1/A2: SHEWBE_4148.
Phosphatidylcholine => 2-Acyl-sn-glycero-3-phosphocholine. Phosphatidylcholine + H2O <=> 2-Acyl-sn-glycero-3-phosphocholine + Fatty acid (R01316, EC 3.1.1.32). Catalysed by phospholipase A1/A2: SHEWBE_4148.
sn-Glycero-3-phosphocholine => sn-Glycerol 3-phosphate + Choline. sn-Glycero-3-phosphocholine + H2O <=> Choline + sn-Glycerol 3-phosphate (R01030, EC 3.1.4.46). Catalysed by glycerophosphoryl diester phosphodiesterase: SHEWBE_1137.
sn-Glycerol 3-phosphate <=> Glycerone phosphate. sn-Glycerol 3-phosphate + NAD+ <=> Glycerone phosphate + NADH + H+ (R00842, EC 1.1.1.94). Catalysed by glycerol-3-phosphate dehydrogenase (NAD(P)+): gpsA (SHEWBE_0493).
1-Acyl-sn-glycerol 3-phosphate => Phosphatidate. Phosphatidate + CoA <=> 1-Acyl-sn-glycerol 3-phosphate + Acyl-CoA (R02241, EC 2.3.1.51). Catalysed by 1-acyl-sn-glycerol-3-phosphate acyltransferase: plsC (SHEWBE_0993).
sn-Glycerol 3-phosphate <=> Glycerone phosphate. sn-Glycerol 3-phosphate + NADP+ <=> Glycerone phosphate + NADPH + H+ (R00844, EC 1.1.1.94). Catalysed by glycerol-3-phosphate dehydrogenase (NAD(P)+): gpsA.
sn-Glycerol 3-phosphate <=> Glycerone phosphate. sn-Glycerol 3-phosphate + FAD <=> Glycerone phosphate + FADH2 (R00848, EC 1.1.5.3). Catalysed by glycerol-3-phosphate dehydrogenase: SHEWBE_1307.
sn-Glycerol 3-phosphate => 1-Acyl-sn-glycerol 3-phosphate. sn-Glycerol 3-phosphate + Acyl-CoA <=> 1-Acyl-sn-glycerol 3-phosphate + CoA (R00851, EC 2.3.1.15). Catalysed by glycerol-3-phosphate O-acyltransferase: plsB (SHEWBE_0773).
sn-Glycerol 3-phosphate => 1-Acyl-sn-glycerol 3-phosphate. Acyl phosphate + sn-Glycerol 3-phosphate <=> 1-Acyl-sn-glycerol 3-phosphate + Orthophosphate (R12241, EC 2.3.1.275). Catalysed by acyl phosphate:glycerol-3-phosphate acyltransferase: plsY (SHEWBE_1571).
Phosphatidylserine => 2-Acyl-sn-glycero-3-phosphoserine. Phosphatidylserine + H2O <=> 2-Acyl-sn-glycero-3-phosphoserine + Fatty acid (R04034, EC 3.1.1.32). Catalysed by phospholipase A1/A2: SHEWBE_4148.
Phosphatidylethanolamine => 1-Acyl-sn-glycero-3-phosphoethanolamine. Phosphatidylethanolamine + H2O <=> 1-Acyl-sn-glycero-3-phosphoethanolamine + Fatty acid (R02053, EC 3.1.1.4). Catalysed by phospholipase A1/A2: SHEWBE_4148.
sn-Glycero-3-phosphoethanolamine => Ethanolamine + sn-Glycerol 3-phosphate. sn-Glycero-3-phosphoethanolamine + H2O <=> Ethanolamine + sn-Glycerol 3-phosphate (R01470, EC 3.1.4.46). Catalysed by glycerophosphoryl diester phosphodiesterase: SHEWBE_1137.
Phosphatidylethanolamine => 2-Acyl-sn-glycero-3-phosphoethanolamine. Phosphatidylethanolamine + H2O <=> 2-Acyl-sn-glycero-3-phosphoethanolamine + Fatty acid (R02054, EC 3.1.1.32). Catalysed by phospholipase A1/A2: SHEWBE_4148.
CDP-diacylglycerol => Phosphatidylglycerophosphate. CDP-diacylglycerol + sn-Glycerol 3-phosphate <=> CMP + Phosphatidylglycerophosphate (R01801, EC 2.7.8.5). Catalysed by CDP-diacylglycerol---glycerol-3-phosphate 3-phosphatidyltransferase: pgsA (SHEWBE_2422).
Phosphatidylglycerophosphate => Phosphatidylglycerol. Phosphatidylglycerophosphate + H2O <=> Phosphatidylglycerol + Orthophosphate (R02029, EC 3.1.3.27). Catalysed by phosphatidylglycerophosphatase A: pgpA (SHEWBE_3849).
Phosphatidylglycerol => Cardiolipin. 2 Phosphatidylglycerol <=> Cardiolipin + Glycerol (R07390, EC 2.7.8.-). Catalysed by cardiolipin synthase A/B: cls (SHEWBE_2807).
Phosphatidylglycerol => Cardiolipin. Phosphatidylglycerol + Phosphatidylethanolamine <=> Cardiolipin + Ethanolamine (R11062, EC 2.7.8.-). Catalysed by cardiolipin synthase C: SHEWBE_0445.

Other genes on the map
SHEWBE_0665: putative Lysophospholipase L2 pldB [K01048; EC 3.1.1.5]

This pathway is Glycerophospholipid metabolism - Shewanella benthica.
KEGG pathway sbk00564
Class: Metabolism > Lipid metabolism

Modules complete in this genome
Phosphatidylethanolamine (PE) biosynthesis, PA => PS => PE (M00093)
